Organism: Anopheles maculatus. Proteins placed by automatic annotation (unreviewed entries).

Sub-pathway: S-adenosylmethioninamine from S-adenosyl-L-methionine
Step 1 of 1: adenosylmethionine decarboxylase (EC 4.1.1.50). Genes: AMAM001120 (A0A182S7A7)
  S-adenosyl-L-methionine + H(+) = S-adenosyl 3-(methylsulfanyl)propylamine + CO2 [RHEA:15981]

Not placed at a step:
Other members. Genes: AMAM023620 (A0A182TBP7)

Pathway: S-adenosylmethioninamine biosynthesis (amine and polyamine biosynthesis) in Anopheles maculatus.
